Myo-inositol biosynthesis in Mesocestoides corti

Class: Polyol metabolism. Proteins placed by automatic annotation (unreviewed entries).

Sub-pathway: myo-inositol from D-glucose 6-phosphate
Step 2 of 2: inositol-phosphate phosphatase (EC 3.1.3.25). Genes: MCOS_LOCUS7172 (A0A158QV33)
  a myo-inositol phosphate + H2O = myo-inositol + phosphate [RHEA:24056]
